5-phospho-alpha-D-ribose 1-diphosphate biosynthesis in Cryptosporangium phraense

Class: Metabolic intermediate biosynthesis. Proteins placed by automatic annotation (unreviewed entries).

Sub-pathway: 5-phospho-alpha-D-ribose 1-diphosphate from D-ribose 5-phosphate (route I)
Step 1 of 1: ribose-phosphate diphosphokinase (EC 2.7.6.1). Genes: prs (FL583_07165, A0A545AW15)
  D-ribose 5-phosphate + ATP = 5-phospho-alpha-D-ribose 1-diphosphate + AMP + H(+) [RHEA:15609]
